Organism: Slackia faecicanis. Proteins placed by automatic annotation (unreviewed entries).

Sub-pathway: 4-amino-2-methyl-5-diphosphomethylpyrimidine from 5-amino-1-(5-phospho-D-ribosyl)imidazole
Step 2 of 3: hydroxymethylpyrimidine kinase (EC 2.7.1.49); phosphooxymethylpyrimidine kinase (EC 2.7.4.7). Genes: thiD (DMP07_08375, A0A3N0ADA9)
  4-amino-5-hydroxymethyl-2-methylpyrimidine + ATP = 4-amino-2-methyl-5-(phosphooxymethyl)pyrimidine + ADP + H(+) [RHEA:23096]
  4-amino-2-methyl-5-(phosphooxymethyl)pyrimidine + ATP = 4-amino-2-methyl-5-(diphosphooxymethyl)pyrimidine + ADP [RHEA:19893]

Sub-pathway: 4-methyl-5-(2-phosphoethyl)-thiazole from 5-(2-hydroxyethyl)-4-methylthiazole
Step 1 of 1: hydroxyethylthiazole kinase (EC 2.7.1.50). Genes: thiM (DMP07_08385, A0A3N0ADB6)
  5-(2-hydroxyethyl)-4-methylthiazole + ATP = 4-methyl-5-(2-phosphooxyethyl)-thiazole + ADP + H(+) [RHEA:24212]

Sub-pathway: thiamine phosphate from 4-amino-2-methyl-5-diphosphomethylpyrimidine and 4-methyl-5-(2-phosphoethyl)-thiazole
Step 1 of 1: thiamine phosphate synthase (EC 2.5.1.3). Genes: thiE (DMP07_08380, A0A3N0AF87)
  4-methyl-5-(2-phosphooxyethyl)-thiazole + 4-amino-2-methyl-5-(diphosphooxymethyl)pyrimidine + H(+) = thiamine phosphate + diphosphate [RHEA:22328]
  2-(2-carboxy-4-methylthiazol-5-yl)ethyl phosphate + 4-amino-2-methyl-5-(diphosphooxymethyl)pyrimidine + 2 H(+) = thiamine phosphate + CO2 + diphosphate [RHEA:47848]
  2-[(2R,5Z)-2-carboxy-4-methylthiazol-5(2H)-ylidene]ethyl phosphate + 4-amino-2-methyl-5-(diphosphooxymethyl)pyrimidine + 2 H(+) = thiamine phosphate + CO2 + diphosphate [RHEA:47844]

Not placed at a step:
Member: tRNA uracil 4-sulfurtransferase (EC 2.8.1.4). Genes: thiI (DMP07_00440, A0A3N0AGS8)
  [ThiI sulfur-carrier protein]-S-sulfanyl-L-cysteine + a uridine in tRNA + 2 reduced [2Fe-2S]-[ferredoxin] + ATP + H(+) = [ThiI sulfur-carrier protein]-L-cysteine + a 4-thiouridine in tRNA + 2 oxidized [2Fe-2S]-[ferredoxin] + AMP + diphosphate [RHEA:24176]
  [ThiS sulfur-carrier protein]-C-terminal Gly-Gly-AMP + S-sulfanyl-L-cysteinyl-[cysteine desulfurase] + AH2 = [ThiS sulfur-carrier protein]-C-terminal-Gly-aminoethanethioate + L-cysteinyl-[cysteine desulfurase] + A + AMP + 2 H(+) [RHEA:43340]
Member: phosphomethylpyrimidine synthase (EC 4.1.99.17). Genes: thiC (DMP07_07755, A0A3N0AE57)
  5-amino-1-(5-phospho-beta-D-ribosyl)imidazole + S-adenosyl-L-methionine = 4-amino-2-methyl-5-(phosphooxymethyl)pyrimidine + CO + 5'-deoxyadenosine + formate + L-methionine + 3 H(+) [RHEA:24840]

Pathway: thiamine diphosphate biosynthesis (cofactor biosynthesis) in Slackia faecicanis.
